C5-Branched dibasic acid metabolism in Blautia hominis
Subsystem of 2025493.29 (emmamglass/ProbioticsAndWomensHealth), a genome-scale metabolic model of Blautia hominis. It holds 5 reactions and 6 genes.
The model file names no subsystems; reactions are grouped by the subsystem or pathway that their identifiers have in BiGG, VMH, KEGG or MetaCyc, so a group may be only a fragment of its pathway.
The model names genes by KEGG entries, such as phs:C2L64_29605. These are probably homologs, not this organism's own genes.

reaction | equation | compartment | EC | gene rule | PMID
cis-Aconitate carboxy-lyase | cis-Aconitate + H+ => Itaconate + CO2 | cytosol | 4.1.1.6 | phs:C2L64_29605 or frp:AX769_07395 | -
Succinyl-CoA:citramalate CoA-transferase | Succinyl-CoA + Itaconate <=> Itaconyl-CoA + Succinate | cytosol | 2.8.3.20, 2.8.3.7 | pspw:BJG93_20450 | -
Succinyl-CoA:citramalate CoA-transferase | S-Citramalate + Succinyl-CoA <=> L-Citramalyl-CoA + Succinate | cytosol | 2.8.3.7 | pspw:BJG93_20450 | -
L-threo-3-Methylaspartate carboxy-aminomethylmutase | L-threo-3-Methylaspartate <=> L-Glutamate | cytosol | 5.4.99.1 | bpro:PMF13cell1_03216 or bpro:PMF13cell1_03214 | -
L-threo-3-Methylaspartate ammonia-lyase | L-threo-3-Methylaspartate => Mesaconate + NH3 | cytosol | 4.3.1.2 | byl:A4V09_10270 | -